MapMan bin: Protein biosynthesis > translation initiation > mRNA loading > eIF4F mRNA unwinding complex
Species: Acer truncatum
Database: MapMan bin assignment (PLAZA 5.0)
Identifier: 17.4.2.3
Parent bin: Protein biosynthesis > translation initiation > mRNA loading
Child terms with annotated genes: Protein biosynthesis > translation initiation > mRNA loading > eIF4F mRNA unwinding complex > component eIF4E (1); Protein biosynthesis > translation initiation > mRNA loading > eIF4F mRNA unwinding complex > component eIF4G (1)

Protein biosynthesis > translation initiation > mRNA loading > eIF4F mRNA unwinding complex > component eIF4E (1):
- Atru.chr10.1456

Protein biosynthesis > translation initiation > mRNA loading > eIF4F mRNA unwinding complex > component eIF4G (1):
Atru.chr5.83
